A KEGG organism pathway
Organism: Cloacibacterium normanense (Prokaryotes > Bacteria > Bacteroidota > Cloacibacterium)
Projected from a reference pathway through KEGG orthologs, so not all of it need apply to this organism.
Only part of this genome's gene assignments is listed here.

Reaction sequence 1:
(1) Acetyl-[acyl-carrier protein] + Malonyl-[acyl-carrier protein] => Acetoacetyl-[acp]. Acetyl-[acyl-carrier protein] + Malonyl-[acyl-carrier protein] <=> Acetoacetyl-[acp] + CO2 + Acyl-carrier protein (R04355, EC 2.3.1.179). Catalysed by 3-oxoacyl-[acyl-carrier-protein] synthase II: fabF (EB819_09155).
(2) Acetoacetyl-[acp] <=> (3R)-3-Hydroxybutanoyl-[acyl-carrier protein]. (3R)-3-Hydroxybutanoyl-[acyl-carrier protein] + NADP+ <=> Acetoacetyl-[acp] + NADPH + H+ (R04533, EC 1.1.1.100). Catalysed by 3-oxoacyl-[acyl-carrier protein] reductase: fabG (EB819_11180).
(3) (3R)-3-Hydroxybutanoyl-[acyl-carrier protein] <=> But-2-enoyl-[acyl-carrier protein]. (3R)-3-Hydroxybutanoyl-[acyl-carrier protein] <=> But-2-enoyl-[acyl-carrier protein] + H2O (R04428, EC 4.2.1.59). Catalysed by UDP-3-O-[3-hydroxymyristoyl] N-acetylglucosamine deacetylase / 3-hydroxyacyl-[acyl-carrier-protein] dehydratase: EB819_06965.
(4) But-2-enoyl-[acyl-carrier protein] <=> Butyryl-[acp]. Butyryl-[acp] + NAD+ <=> But-2-enoyl-[acyl-carrier protein] + NADH + H+ (R04429, EC 1.3.1.9). Catalysed by enoyl-[acyl-carrier protein] reductase I: EB819_05225, EB819_06120; enoyl-[acyl-carrier protein] reductase II: EB819_01820. Alternatively: Butyryl-[acp] + NADP+ <=> But-2-enoyl-[acyl-carrier protein] + NADPH + H+ (R04430, EC 1.3.1.10). Catalysed by enoyl-[acyl-carrier protein] reductase I: EB819_05225, EB819_06120.
(5) Butyryl-[acp] + Malonyl-[acyl-carrier protein] => 3-Oxohexanoyl-[acp]. Butyryl-[acp] + Malonyl-[acyl-carrier protein] <=> 3-Oxohexanoyl-[acp] + CO2 + Acyl-carrier protein (R04952, EC 2.3.1.179). Catalysed by 3-oxoacyl-[acyl-carrier-protein] synthase II: fabF.
(6) 3-Oxohexanoyl-[acp] <=> (3R)-3-Hydroxyhexanoyl-[acyl-carrier protein]. (3R)-3-Hydroxyhexanoyl-[acyl-carrier protein] + NADP+ <=> 3-Oxohexanoyl-[acp] + NADPH + H+ (R04953, EC 1.1.1.100). Catalysed by 3-oxoacyl-[acyl-carrier protein] reductase: fabG.
(7) (3R)-3-Hydroxyhexanoyl-[acyl-carrier protein] <=> trans-Hex-2-enoyl-[acp]. (3R)-3-Hydroxyhexanoyl-[acyl-carrier protein] <=> trans-Hex-2-enoyl-[acp] + H2O (R04954, EC 4.2.1.59). Catalysed by UDP-3-O-[3-hydroxymyristoyl] N-acetylglucosamine deacetylase / 3-hydroxyacyl-[acyl-carrier-protein] dehydratase: EB819_06965.
(8) trans-Hex-2-enoyl-[acp] <=> Hexanoyl-[acp]. Hexanoyl-[acp] + NAD+ <=> trans-Hex-2-enoyl-[acp] + NADH + H+ (R04955, EC 1.3.1.9). Catalysed by enoyl-[acyl-carrier protein] reductase I: EB819_05225, EB819_06120; enoyl-[acyl-carrier protein] reductase II: EB819_01820. Alternatively: Hexanoyl-[acp] + NADP+ <=> trans-Hex-2-enoyl-[acp] + NADPH + H+ (R04956, EC 1.3.1.10). Catalysed by enoyl-[acyl-carrier protein] reductase I: EB819_05225, EB819_06120.
(9) Hexanoyl-[acp] + Malonyl-[acyl-carrier protein] => 3-Oxooctanoyl-[acp]. Hexanoyl-[acp] + Malonyl-[acyl-carrier protein] <=> 3-Oxooctanoyl-[acp] + CO2 + Acyl-carrier protein (R04957, EC 2.3.1.179). Catalysed by 3-oxoacyl-[acyl-carrier-protein] synthase II: fabF.
(10) 3-Oxooctanoyl-[acp] <=> (3R)-3-Hydroxyoctanoyl-[acyl-carrier protein]. (3R)-3-Hydroxyoctanoyl-[acyl-carrier protein] + NADP+ <=> 3-Oxooctanoyl-[acp] + NADPH + H+ (R04536, EC 1.1.1.100). Catalysed by 3-oxoacyl-[acyl-carrier protein] reductase: fabG.
(11) (3R)-3-Hydroxyoctanoyl-[acyl-carrier protein] <=> trans-Oct-2-enoyl-[acp]. (3R)-3-Hydroxyoctanoyl-[acyl-carrier protein] <=> trans-Oct-2-enoyl-[acp] + H2O (R04537, EC 4.2.1.59). Catalysed by UDP-3-O-[3-hydroxymyristoyl] N-acetylglucosamine deacetylase / 3-hydroxyacyl-[acyl-carrier-protein] dehydratase: EB819_06965.
(12) trans-Oct-2-enoyl-[acp] <=> Octanoyl-[acp]. Octanoyl-[acp] + NAD+ <=> trans-Oct-2-enoyl-[acp] + NADH + H+ (R04958, EC 1.3.1.9). Catalysed by enoyl-[acyl-carrier protein] reductase I: EB819_05225, EB819_06120; enoyl-[acyl-carrier protein] reductase II: EB819_01820. Alternatively: Octanoyl-[acp] + NADP+ <=> trans-Oct-2-enoyl-[acp] + NADPH + H+ (R04959, EC 1.3.1.10). Catalysed by enoyl-[acyl-carrier protein] reductase I: EB819_05225, EB819_06120.
(13) Octanoyl-[acp] + Malonyl-[acyl-carrier protein] => 3-Oxodecanoyl-[acp]. Octanoyl-[acp] + Malonyl-[acyl-carrier protein] <=> 3-Oxodecanoyl-[acp] + CO2 + Acyl-carrier protein (R04960, EC 2.3.1.179). Catalysed by 3-oxoacyl-[acyl-carrier-protein] synthase II: fabF.
(14) 3-Oxodecanoyl-[acp] <=> (3R)-3-Hydroxydecanoyl-[acyl-carrier protein]. (3R)-3-Hydroxydecanoyl-[acyl-carrier protein] + NADP+ <=> 3-Oxodecanoyl-[acp] + NADPH (R04534, EC 1.1.1.100). Catalysed by 3-oxoacyl-[acyl-carrier protein] reductase: fabG.
(15) (3R)-3-Hydroxydecanoyl-[acyl-carrier protein] <=> trans-Dec-2-enoyl-[acp]. (3R)-3-Hydroxydecanoyl-[acyl-carrier protein] <=> trans-Dec-2-enoyl-[acp] + H2O (R04535, EC 4.2.1.59). Catalysed by UDP-3-O-[3-hydroxymyristoyl] N-acetylglucosamine deacetylase / 3-hydroxyacyl-[acyl-carrier-protein] dehydratase: EB819_06965.
(16) trans-Dec-2-enoyl-[acp] <=> Decanoyl-[acp]. Decanoyl-[acp] + NAD+ <=> trans-Dec-2-enoyl-[acp] + NADH + H+ (R04961, EC 1.3.1.9). Catalysed by enoyl-[acyl-carrier protein] reductase I: EB819_05225, EB819_06120; enoyl-[acyl-carrier protein] reductase II: EB819_01820. Alternatively: Decanoyl-[acp] + NADP+ <=> trans-Dec-2-enoyl-[acp] + NADPH + H+ (R04962, EC 1.3.1.10). Catalysed by enoyl-[acyl-carrier protein] reductase I: EB819_05225, EB819_06120.
(17) Decanoyl-[acp] + Malonyl-[acyl-carrier protein] => 3-Oxododecanoyl-[acp]. Decanoyl-[acp] + Malonyl-[acyl-carrier protein] <=> 3-Oxododecanoyl-[acp] + CO2 + Acyl-carrier protein (R04963, EC 2.3.1.179). Catalysed by 3-oxoacyl-[acyl-carrier-protein] synthase II: fabF.
(18) 3-Oxododecanoyl-[acp] <=> (3R)-3-Hydroxydodecanoyl-[acyl-carrier protein]. (3R)-3-Hydroxydodecanoyl-[acyl-carrier protein] + NADP+ <=> 3-Oxododecanoyl-[acp] + NADPH + H+ (R04964, EC 1.1.1.100). Catalysed by 3-oxoacyl-[acyl-carrier protein] reductase: fabG.
(19) (3R)-3-Hydroxydodecanoyl-[acyl-carrier protein] <=> trans-Dodec-2-enoyl-[acp]. (3R)-3-Hydroxydodecanoyl-[acyl-carrier protein] <=> trans-Dodec-2-enoyl-[acp] + H2O (R04965, EC 4.2.1.59). Catalysed by UDP-3-O-[3-hydroxymyristoyl] N-acetylglucosamine deacetylase / 3-hydroxyacyl-[acyl-carrier-protein] dehydratase: EB819_06965.
(20) trans-Dodec-2-enoyl-[acp] <=> Dodecanoyl-[acyl-carrier protein]. Dodecanoyl-[acyl-carrier protein] + NAD+ <=> trans-Dodec-2-enoyl-[acp] + NADH + H+ (R04724, EC 1.3.1.9). Catalysed by enoyl-[acyl-carrier protein] reductase I: EB819_05225, EB819_06120; enoyl-[acyl-carrier protein] reductase II: EB819_01820. Alternatively: Dodecanoyl-[acyl-carrier protein] + NADP+ <=> trans-Dodec-2-enoyl-[acp] + NADPH + H+ (R04725, EC 1.3.1.10). Catalysed by enoyl-[acyl-carrier protein] reductase I: EB819_05225, EB819_06120.
(21) Dodecanoyl-[acyl-carrier protein] + Malonyl-[acyl-carrier protein] => 3-Oxotetradecanoyl-[acp]. Dodecanoyl-[acyl-carrier protein] + Malonyl-[acyl-carrier protein] <=> 3-Oxotetradecanoyl-[acp] + CO2 + Acyl-carrier protein (R04726, EC 2.3.1.179). Catalysed by 3-oxoacyl-[acyl-carrier-protein] synthase II: fabF.
(22) 3-Oxotetradecanoyl-[acp] <=> (3R)-3-Hydroxytetradecanoyl-[acyl-carrier protein]. (3R)-3-Hydroxytetradecanoyl-[acyl-carrier protein] + NADP+ <=> 3-Oxotetradecanoyl-[acp] + NADPH + H+ (R04566, EC 1.1.1.100). Catalysed by 3-oxoacyl-[acyl-carrier protein] reductase: fabG.
(23) (3R)-3-Hydroxytetradecanoyl-[acyl-carrier protein] <=> trans-Tetradec-2-enoyl-[acp]. (3R)-3-Hydroxytetradecanoyl-[acyl-carrier protein] <=> trans-Tetradec-2-enoyl-[acp] + H2O (R04568, EC 4.2.1.59). Catalysed by UDP-3-O-[3-hydroxymyristoyl] N-acetylglucosamine deacetylase / 3-hydroxyacyl-[acyl-carrier-protein] dehydratase: EB819_06965.
(24) trans-Tetradec-2-enoyl-[acp] <=> Tetradecanoyl-[acp]. Tetradecanoyl-[acp] + NAD+ <=> trans-Tetradec-2-enoyl-[acp] + NADH + H+ (R04966, EC 1.3.1.9). Catalysed by enoyl-[acyl-carrier protein] reductase I: EB819_05225, EB819_06120; enoyl-[acyl-carrier protein] reductase II: EB819_01820. Alternatively: Tetradecanoyl-[acp] + NADP+ <=> trans-Tetradec-2-enoyl-[acp] + NADPH + H+ (R04967, EC 1.3.1.10). Catalysed by enoyl-[acyl-carrier protein] reductase I: EB819_05225, EB819_06120.
(25) Tetradecanoyl-[acp] + Malonyl-[acyl-carrier protein] => 3-Oxohexadecanoyl-[acp]. Tetradecanoyl-[acp] + Malonyl-[acyl-carrier protein] <=> 3-Oxohexadecanoyl-[acp] + CO2 + Acyl-carrier protein (R04968, EC 2.3.1.179). Catalysed by 3-oxoacyl-[acyl-carrier-protein] synthase II: fabF.
(26) 3-Oxohexadecanoyl-[acp] <=> (3R)-3-Hydroxypalmitoyl-[acyl-carrier protein]. (3R)-3-Hydroxypalmitoyl-[acyl-carrier protein] + NADP+ <=> 3-Oxohexadecanoyl-[acp] + NADPH + H+ (R04543, EC 1.1.1.100). Catalysed by 3-oxoacyl-[acyl-carrier protein] reductase: fabG.
(27) (3R)-3-Hydroxypalmitoyl-[acyl-carrier protein] <=> trans-Hexadec-2-enoyl-[acp]. (3R)-3-Hydroxypalmitoyl-[acyl-carrier protein] <=> trans-Hexadec-2-enoyl-[acp] + H2O (R04544, EC 4.2.1.59). Catalysed by UDP-3-O-[3-hydroxymyristoyl] N-acetylglucosamine deacetylase / 3-hydroxyacyl-[acyl-carrier-protein] dehydratase: EB819_06965.
(28) trans-Hexadec-2-enoyl-[acp] <=> Hexadecanoyl-[acp]. Hexadecanoyl-[acp] + NAD+ <=> trans-Hexadec-2-enoyl-[acp] + NADH + H+ (R04969, EC 1.3.1.9). Catalysed by enoyl-[acyl-carrier protein] reductase I: EB819_05225, EB819_06120; enoyl-[acyl-carrier protein] reductase II: EB819_01820. Alternatively: Hexadecanoyl-[acp] + NADP+ <=> trans-Hexadec-2-enoyl-[acp] + NADPH + H+ (R04970, EC 1.3.1.10). Catalysed by enoyl-[acyl-carrier protein] reductase I: EB819_05225, EB819_06120.

Reaction sequence 2 (genes listed for only part of it):
(1) Acetyl-CoA <=> Malonyl-CoA. ATP + Acetyl-CoA + HCO3- <=> ADP + Orthophosphate + Malonyl-CoA (R00742, EC 6.4.1.2). Catalysed by acetyl-CoA carboxylase, biotin carboxylase subunit: accC (EB819_00210); acetyl-CoA carboxylase carboxyl transferase subunit beta: accD (EB819_11550); acetyl-CoA carboxylase biotin carboxyl carrier protein: accB (EB819_00215).
(2) Malonyl-CoA => Malonyl-[acyl-carrier protein]. Malonyl-CoA + Acyl-carrier protein <=> CoA + Malonyl-[acyl-carrier protein] (R01626, EC 2.3.1.39). Catalysed by [acyl-carrier-protein] S-malonyltransferase: fabD (EB819_12350).
(3) From the substrate of step 1: Acetyl-CoA => Acetyl-[acyl-carrier protein]. Reaction R01624.
(4) Acetyl-[acyl-carrier protein] + Malonyl-[acyl-carrier protein] => Acetoacetyl-[acp]. Reaction R04355 (fabF), as in step 1 of reaction sequence 1.
Alternative to steps 3-4: Acetyl-CoA + Malonyl-[acyl-carrier protein] => Acetoacetyl-[acp]. Acetyl-CoA + Malonyl-[acyl-carrier protein] <=> Acetoacetyl-[acp] + CoA + CO2 (R10707, EC 2.3.1.180). Catalysed by 3-oxoacyl-[acyl-carrier-protein] synthase III: EB819_02780, EB819_06125, EB819_06210.

Further reactions:
Hexadecanoic acid => Palmitoyl-CoA. ATP + Hexadecanoic acid + CoA <=> AMP + Palmitoyl-CoA + Diphosphate (R01280, EC 6.2.1.3). Catalysed by long-chain-fatty-acid---CoA ligase: EB819_00555, EB819_04805.
Acyl-[acyl-carrier protein] + Malonyl-[acyl-carrier protein] => 3-Oxoacyl-[acyl-carrier protein]. Acyl-[acyl-carrier protein] + Malonyl-[acyl-carrier protein] <=> 3-Oxoacyl-[acyl-carrier protein] + CO2 + Acyl-carrier protein (R02768, EC 2.3.1.179). Catalysed by 3-oxoacyl-[acyl-carrier-protein] synthase II: fabF.
3-Oxoacyl-[acyl-carrier protein] <=> (3R)-3-Hydroxyacyl-[acyl-carrier protein]. (3R)-3-Hydroxyacyl-[acyl-carrier protein] + NADP+ <=> 3-Oxoacyl-[acyl-carrier protein] + NADPH + H+ (R02767, EC 1.1.1.100). Catalysed by 3-oxoacyl-[acyl-carrier protein] reductase: fabG.
(3R)-3-Hydroxyacyl-[acyl-carrier protein] <=> trans-2,3-Dehydroacyl-[acyl-carrier protein]. (3R)-3-Hydroxyacyl-[acyl-carrier protein] <=> trans-2,3-Dehydroacyl-[acyl-carrier protein] + H2O (R10208, EC 4.2.1.59). Catalysed by UDP-3-O-[3-hydroxymyristoyl] N-acetylglucosamine deacetylase / 3-hydroxyacyl-[acyl-carrier-protein] dehydratase: EB819_06965.
trans-2,3-Dehydroacyl-[acyl-carrier protein] <=> Acyl-[acyl-carrier protein]. Acyl-[acyl-carrier protein] + NAD+ <=> trans-2,3-Dehydroacyl-[acyl-carrier protein] + NADH + H+ (R01403, EC 1.3.1.9). Catalysed by enoyl-[acyl-carrier protein] reductase I: EB819_05225, EB819_06120; enoyl-[acyl-carrier protein] reductase II: EB819_01820.
trans-2,3-Dehydroacyl-[acyl-carrier protein] <=> Acyl-[acyl-carrier protein]. Acyl-[acyl-carrier protein] + NADP+ <=> trans-2,3-Dehydroacyl-[acyl-carrier protein] + NADPH + H+ (R01404, EC 1.3.1.10). Catalysed by enoyl-[acyl-carrier protein] reductase I: EB819_05225, EB819_06120.
Hexadecanoyl-[acp] + Malonyl-[acyl-carrier protein] => 3-Oxostearoyl-[acp]. Hexadecanoyl-[acp] + Malonyl-[acyl-carrier protein] <=> 3-Oxostearoyl-[acp] + Acyl-carrier protein + CO2 (R07762, EC 2.3.1.179). Catalysed by 3-oxoacyl-[acyl-carrier-protein] synthase II: fabF.
3-Oxostearoyl-[acp] <=> (3R)-3-Hydroxyoctadecanoyl-[acyl-carrier protein]. 3-Oxostearoyl-[acp] + NADPH + H+ <=> (3R)-3-Hydroxyoctadecanoyl-[acyl-carrier protein] + NADP+ (R07763, EC 1.1.1.100). Catalysed by 3-oxoacyl-[acyl-carrier protein] reductase: fabG.
(2E)-Octadecenoyl-[acp] <=> Octadecanoyl-[acyl-carrier protein]. (2E)-Octadecenoyl-[acp] + NADH + H+ <=> Octadecanoyl-[acyl-carrier protein] + NAD+ (R07765, EC 1.3.1.9). Catalysed by enoyl-[acyl-carrier protein] reductase I: EB819_05225, EB819_06120; enoyl-[acyl-carrier protein] reductase II: EB819_01820.
Long-chain fatty acid => Long-chain acyl-CoA. ATP + Long-chain fatty acid + CoA <=> AMP + Diphosphate + Long-chain acyl-CoA (R00390, EC 6.2.1.3). Catalysed by long-chain-fatty-acid---CoA ligase: EB819_00555, EB819_04805.

This pathway is Fatty acid biosynthesis - Cloacibacterium normanense.
KEGG pathway cnr00061
Class: Metabolism > Lipid metabolism

Modules complete in this genome:
beta-Oxidation, acyl-CoA synthesis (M00086)
Fatty acid biosynthesis, elongation (M00083)
